Pathway: Carbon fixation in photosynthetic organisms - Francisella tularensis subsp. novicida U112
KEGG pathway ftx00710
Organism: Francisella tularensis subsp. novicida U112 (Prokaryotes > Bacteria > other Gammaproteobacteria > Francisella)
Derived from the reference map by orthology, which does not show that the pathway is active here.
Class: Metabolism > Energy metabolism

[Reductive pentose phosphate cycle (Calvin cycle) (module M00165, partly present)]
Step 1: CO2 + D-Ribulose 1,5-bisphosphate => 3-Phospho-D-glycerate. Reaction R00024. No gene is listed for this step.
Step 2: 3-Phospho-D-glycerate => 3-Phospho-D-glyceroyl phosphate. ATP + 3-Phospho-D-glycerate <=> ADP + 3-Phospho-D-glyceroyl phosphate (R01512, EC 2.7.2.3). Catalysed by phosphoglycerate kinase: pgk (AW25_672).
Step 3: 3-Phospho-D-glyceroyl phosphate => D-Glyceraldehyde 3-phosphate. D-Glyceraldehyde 3-phosphate + Orthophosphate + NAD+ <=> 3-Phospho-D-glyceroyl phosphate + NADH + H+ (R01061, EC 1.2.1.12). Catalysed by glyceraldehyde 3-phosphate dehydrogenase (phosphorylating): gap (AW25_671).
Step 4: D-Glyceraldehyde 3-phosphate <=> Glycerone phosphate (R01015, EC 5.3.1.1). Catalysed by triosephosphate isomerase (TIM): tpiA (AW25_358).
Step 5: D-Glyceraldehyde 3-phosphate + Glycerone phosphate => D-Fructose 1,6-bisphosphate. D-Fructose 1,6-bisphosphate <=> Glycerone phosphate + D-Glyceraldehyde 3-phosphate (R01068, EC 4.1.2.13). Catalysed by fructose-bisphosphate aldolase, class II: fba (AW25_674).
Step 6: D-Fructose 1,6-bisphosphate => D-Fructose 6-phosphate. D-Fructose 1,6-bisphosphate + H2O <=> D-Fructose 6-phosphate + Orthophosphate (R00762, EC 3.1.3.11). Catalysed by fructose-1,6-bisphosphatase II: glpX (AW25_1743).
Step 7: D-Fructose 6-phosphate + D-Glyceraldehyde 3-phosphate <=> D-Erythrose 4-phosphate + D-Xylulose 5-phosphate (R01067, EC 2.2.1.1). Catalysed by transketolase: tkt (AW25_670).
Step 8: D-Erythrose 4-phosphate + Glycerone phosphate => Sedoheptulose 1,7-bisphosphate. Sedoheptulose 1,7-bisphosphate <=> Glycerone phosphate + D-Erythrose 4-phosphate (R01829, EC 4.1.2.13). Catalysed by fructose-bisphosphate aldolase, class II: fba.
Step 9: From the product of step 7: D-Erythrose 4-phosphate + D-Fructose 6-phosphate => Sedoheptulose 7-phosphate + D-Glyceraldehyde 3-phosphate. Sedoheptulose 7-phosphate + D-Glyceraldehyde 3-phosphate <=> D-Erythrose 4-phosphate + D-Fructose 6-phosphate (R08575, EC 2.2.1.2). Catalysed by transaldolase: tal (AW25_1240).
Step 10: From the product of step 8: Sedoheptulose 1,7-bisphosphate => Sedoheptulose 7-phosphate. Reaction R01845. No gene is listed for this step.
Step 11: Sedoheptulose 7-phosphate + D-Glyceraldehyde 3-phosphate <=> D-Ribose 5-phosphate + D-Xylulose 5-phosphate (R01641, EC 2.2.1.1). Catalysed by transketolase: tkt.
Step 12: D-Ribose 5-phosphate <=> D-Ribulose 5-phosphate (R01056, EC 5.3.1.6). Catalysed by ribose 5-phosphate isomerase A: rpiA (AW25_822).
Step 13: From the product of step 11: D-Xylulose 5-phosphate => D-Ribulose 5-phosphate. D-Ribulose 5-phosphate <=> D-Xylulose 5-phosphate (R01529, EC 5.1.3.1). Catalysed by ribulose-phosphate 3-epimerase: rpe (AW25_786).
Step 14: D-Ribulose 5-phosphate => D-Ribulose 1,5-bisphosphate. Reaction R01523. No gene is listed for this step.

[Further reactions]
  Oxaloacetate => (S)-Malate. (S)-Malate + NAD+ <=> Oxaloacetate + NADH + H+ (R00342, EC 1.1.1.37). Catalysed by malate dehydrogenase: mdh (AW25_1032).
  Pyruvate => Phosphoenolpyruvate. ATP + Pyruvate + Orthophosphate <=> AMP + Phosphoenolpyruvate + Diphosphate (R00206, EC 2.7.9.1). Catalysed by pyruvate, orthophosphate dikinase: ppdK (AW25_136).
  Oxaloacetate => Phosphoenolpyruvate. ATP + Oxaloacetate <=> ADP + Phosphoenolpyruvate + CO2 (R00341, EC 4.1.1.49). Catalysed by phosphoenolpyruvate carboxykinase (ATP): AW25_1489.
